Organism: Ananas comosus
Source: MapMan bin assignment (PLAZA 5.0)

Genes assigned to this bin (1):
- LOC109714195 (DNA ligase 1)

MapMan bin: Cell cycle organisation > DNA replication > maturation > DNA ligase (LIG1)
Identifier: 13.2.4.3
Parent bin: Cell cycle organisation > DNA replication > maturation
